One subsystem of Path2Models BMID000000141994, a genome-scale metabolic model of Oceanimonas sp. (strain GK1): 68 reactions and 114 genes.
The model assigns no subsystems; reactions are grouped by the KEGG pathway of their KEGG reaction, so a group may be only a fragment of its pathway. Arrows are two-way because the pipeline did not curate directions.

1. L-Glutamate:ammonia ligase (ADP-forming), EC 6.3.1.2
   H(+) + L-glutamine zwitterion + ADP + phosphate ⇌ NH4(+) + ATP + L-glutamate  (intracellular)
   Genes: GU3_00180 or GU3_02690 or GU3_12005 or GU3_12010 or GU3_07005 or MetaCyc_GI6E_554_MONOMER or MetaCyc_GI6E_2490_MONOMER

2. L-glutamate:NAD+ oxidoreductase (deaminating), EC 1.4.1.2, 1.4.1.3, 1.4.1.4
   H2O + NAD(+) + L-glutamate ⇌ H(+) + NADH(2-) + NH4(+) + 2-oxoglutarate  (intracellular)
   Genes: GU3_10385 or GU3_02115 or GU3_03905 or GU3_03910 or MetaCyc_GI6E_2159_MONOMER

3. L-Glutamate:NADP+ oxidoreductase (deaminating), EC 1.4.1.13, 1.4.1.2, 1.4.1.3, 1.4.1.4
   H2O + NADP(+) + L-glutamate ⇌ H(+) + NH4(+) + 2-oxoglutarate + NADPH  (intracellular)
   Genes: GU3_02115 or GU3_03905 or GU3_03910 or GU3_10385 or MetaCyc_GI6E_433_MONOMER or MetaCyc_GI6E_812_MONOMER or MetaCyc_GI6E_813_MONOMER

4. N2-Acetyl-L-ornithine:2-oxoglutarate aminotransferase, EC 2.6.1.11
   2-oxoglutarate + N(2)-acetyl-L-ornithine zwitterion ⇌ 2-acetamido-5-oxopentanoate + L-glutamate  (intracellular)
   Genes: GU3_14255 or MetaCyc_GI6E_2954_MONOMER

5. N-acetyl-L-glutamate-5-semialdehyde:NADP+ 5-oxidoreductase (phosphrylating), EC 1.2.1.38
   H(+) + N-acetyl-L-gamma-glutamyl phosphate(3-) + NADPH ⇌ 2-acetamido-5-oxopentanoate + NADP(+) + phosphate  (intracellular)
   Genes: GU3_00985 or MetaCyc_GI6E_202_MONOMER

6. (S)-1-pyrroline-5-carboxylate:NADP+ oxidoreductase, EC 1.5.1.12
   2 H2O + (S)-1-pyrroline-5-carboxylate + NADP(+) ⇌ H(+) + NADPH + L-glutamate  (intracellular)
   Genes: GU3_15675 or MetaCyc_GI6E_3242_MONOMER

7. L-Glutamine amidohydrolase, EC 1.4.1.13, 1.4.7.1, 3.5.1.2, 3.5.1.38, 4.3.3.6, 6.3.5.4, 6.3.5.5
   H2O + L-glutamine zwitterion ⇌ NH4(+) + L-glutamate  (intracellular)
   Genes: GU3_07005 or GU3_00180 or GU3_02690 or GU3_12005 or GU3_12010 or MetaCyc_GI6E_744_MONOMER or MetaCyc_GI6E_812_MONOMER or MetaCyc_GI6E_813_MONOMER or MetaCyc_GI6E_1468_MONOMER or MetaCyc_GI6E_1971_MONOMER or MetaCyc_GI6E_2547_MONOMER or MetaCyc_GI6E_2548_MONOMER or MetaCyc_GI6E_3151_MONOMER

8. (S)-1-pyrroline-5-carboxylate:NAD+ oxidoreductase, EC 1.5.1.-, 1.5.1.12
   2 H2O + (S)-1-pyrroline-5-carboxylate + NAD(+) ⇌ H(+) + NADH(2-) + L-glutamate  (intracellular)
   Genes: GU3_15675

9. acetyl-CoA:L-glutamate N-acetyltransferase, EC 2.1.4.1, 2.3.1.1
   H(+) + CoA + N-acetyl-L-glutamate(2-) ⇌ acetyl-CoA(4-) + L-glutamate  (intracellular)
   Genes: GU3_11950 or MetaCyc_GI6E_2479_MONOMER

10. N-succinyl-L-glutamate amidohydrolase, EC 3.5.1.96
   succinate(2-) + L-glutamate ⇌ N-(3-carboxylatopropanoyl)-L-glutamate(3-) + H2O  (intracellular)
   Genes: GU3_11185 or MetaCyc_GI6E_2322_MONOMER

11. N-succinyl-L-glutamate 5-semialdehyde:NAD+ oxidoreductase, EC 1.2.1.71
   2 H(+) + NADH(2-) + N-(3-carboxylatopropanoyl)-L-glutamate(3-) ⇌ N-succinyl-L-glutamic 5-semialdehyde(2-) + H2O + NAD(+)  (intracellular)
   Genes: GU3_14245 or MetaCyc_GI6E_40_MONOMER or MetaCyc_GI6E_535_MONOMER or MetaCyc_GI6E_1429_MONOMER or MetaCyc_GI6E_1830_MONOMER or MetaCyc_GI6E_2952_MONOMER or MetaCyc_GI6E_3146_MONOMER or MetaCyc_GI6E_3275_MONOMER

12. L-Proline:NAD+ 5-oxidoreductase, EC 1.5.1.2, 1.5.99.8
   H(+) + H(+) + NADH(2-) + (S)-1-pyrroline-5-carboxylate ⇌ L-proline + NAD(+)  (intracellular)
   Genes: GU3_07910 or GU3_15485 or GU3_15675

13. trans-4-Hydroxy-L-proline:NAD+ 5-oxidoreductase, EC 1.5.1.12, 1.5.1.2
   H(+) + H(+) + NADH(2-) + 1-pyrroline-3-hydroxy-5-carboxylate ⇌ NAD(+) + trans-4-hydroxy-L-proline zwitterion  (intracellular)
   Genes: GU3_07910 or GU3_15485

14. trans-4-Hydroxy-L-proline:NADP+ 5-oxidoreductase, EC 1.5.1.12, 1.5.1.2
   H(+) + H(+) + NADPH + 1-pyrroline-3-hydroxy-5-carboxylate ⇌ NADP(+) + trans-4-hydroxy-L-proline zwitterion  (intracellular)
   Genes: GU3_07910 or GU3_15485

15. trans-4-Hydroxy-L-proline:(acceptor) oxidoreductase, EC 1.5.-.-, 1.5.1.12, 1.5.99.8
   H(+) + FADH2 + 1-pyrroline-3-hydroxy-5-carboxylate ⇌ trans-4-hydroxy-L-proline zwitterion + FAD  (intracellular)
   Genes: GU3_07910 or GU3_15485

16. trans-4-Hydroxy-L-proline 2-epimerase, EC 5.1.1.8
   cis-4-hydroxy-D-proline zwitterion ⇌ trans-4-hydroxy-L-proline zwitterion  (intracellular)
   Genes: MetaCyc_GI6E_531_MONOMER

17. L-Proline:NADP+ 5-oxidoreductase, EC 1.5.1.2
   2 H(+) + (S)-1-pyrroline-5-carboxylate + NADPH ⇌ L-proline + NADP(+)  (intracellular)
   Genes: GU3_07910 or GU3_15485 or GU3_15675 or MetaCyc_GI6E_1653_MONOMER or MetaCyc_GI6E_3204_MONOMER

18. L-1-Pyrroline-3-hydroxy-5-carboxylate:NADP+ oxidoreductase, EC 1.5.1.12
   2 H2O + NADP(+) + 1-pyrroline-3-hydroxy-5-carboxylate ⇌ H(+) + 4-hydroxy-L-glutamate(1-) + NADPH  (intracellular)
   Genes: GU3_15675

19. L-1-Pyrroline-3-hydroxy-5-carboxylate:NAD+ oxidoreductase, EC 1.5.1.-, 1.5.1.12
   2 H2O + NAD(+) + 1-pyrroline-3-hydroxy-5-carboxylate ⇌ H(+) + NADH(2-) + 4-hydroxy-L-glutamate(1-)  (intracellular)
   Genes: GU3_15675 or MetaCyc_GI6E_3242_MONOMER

20. L-erythro-4-Hydroxyglutamate:NAD+ oxidoreductase, EC 1.5.1.12, 1.5.99.8
   H2O + L-4-hydroxyglutamate semialdehyde + NAD(+) ⇌ 2 H(+) + NADH(2-) + 4-hydroxy-L-glutamate(1-)  (intracellular)
   Genes: GU3_15675

21. 4-Guanidinobutanal:NAD+ 1-oxidoreductase, EC 1.2.1.54
   2 H(+) + NADH(2-) + 4-guanidinobutanoic acid zwitterion ⇌ 4-guanidiniumylbutanal + H2O + NAD(+)  (intracellular)
   Genes: GU3_00195

22. L-Glutamate 5-semialdehyde:NAD+ oxidoreductase, EC 1.5.1.12
   H2O + L-glutamic 5-semialdehyde zwitterion + NAD(+) ⇌ 2 H(+) + NADH(2-) + L-glutamate  (intracellular)
   Genes: GU3_15675

23. ATP:L-glutamate 5-phosphotransferase, EC 2.7.2.11
   ATP + L-glutamate ⇌ L-gamma-glutamyl phosphate(2-) + ADP  (intracellular)
   Genes: GU3_06040 or MetaCyc_GI6E_1268_MONOMER

24. L-glutamate-5-semialdehyde:NADP+ 5-oxidoreductase (phosphorylating), EC 1.2.1.41
   H(+) + L-gamma-glutamyl phosphate(2-) + NADPH ⇌ L-glutamic 5-semialdehyde zwitterion + NADP(+) + phosphate  (intracellular)
   Genes: GU3_06045 or MetaCyc_GI6E_1269_MONOMER

25. L-Ornithine:2-oxo-acid aminotransferase, EC 2.6.1.13
   L-ornithinium(1+) + 2-oxoglutarate ⇌ L-glutamic 5-semialdehyde zwitterion + L-glutamate  (intracellular)
   Genes: MetaCyc_GI6E_2954_MONOMER

26. R03314
   H(+) + H2O + (S)-1-pyrroline-5-carboxylate ⇌ L-glutamic 5-semialdehyde zwitterion  (intracellular)

27. glutamate putrescine ligase, EC 6.3.1.11
   H(+) + gamma-L-glutamylputrescinium(1+) + ADP + phosphate ⇌ putrescine + ATP + L-glutamate  (intracellular)
   Genes: GU3_14525 or MetaCyc_GI6E_37_MONOMER or MetaCyc_GI6E_2491_MONOMER or MetaCyc_GI6E_3008_MONOMER

28. 4-(Glutamylamino)butanoate amidohydrolase, EC 3.5.1.94
   4-(L-gamma-glutamylamino)butanoate + H2O ⇌ 4-aminobutanoate + L-glutamate  (intracellular)
   Genes: GU3_14520 or MetaCyc_GI6E_3007_MONOMER

29. 4-aminobutanal:NAD+ 1-oxidoreductase, EC 1.2.1.-, 1.2.1.19, 1.2.1.3
   H2O + 4-ammoniobutanal + NAD(+) ⇌ 2 H(+) + NADH(2-) + 4-aminobutanoate  (intracellular)
   Genes: GU3_00195 or GU3_08785 or GU3_14325

30. 4-Aminobutyraldehyde:NAD+ oxidoreductase, EC 1.2.1.3
   H2O + 4-ammoniobutanal + NADP(+) ⇌ 2 H(+) + 4-aminobutanoate + NADPH  (intracellular)
   Genes: GU3_08785 or GU3_14325

31. R07417, EC 1.2.1.-
   H(+) + H(+) + NADH(2-) + 4-(L-gamma-glutamylamino)butanoate ⇌ gamma-glutamyl-gamma-aminobutyraldehyde + H2O + NAD(+)  (intracellular)
   Genes: GU3_14510

32. R07415, EC 1.4.3.-
   gamma-L-glutamylputrescinium(1+) + H2O + dioxygen ⇌ gamma-glutamyl-gamma-aminobutyraldehyde + NH4(+) + hydrogen peroxide  (intracellular)
   Genes: GU3_12015 or GU3_14505 or MetaCyc_GI6E_2492_MONOMER

33. R07418, EC 1.2.1.-
   2 H(+) + 4-(L-gamma-glutamylamino)butanoate + NADPH ⇌ gamma-glutamyl-gamma-aminobutyraldehyde + H2O + NADP(+)  (intracellular)
   Genes: GU3_14510 or MetaCyc_GI6E_3005_MONOMER

34. Urea amidohydrolase, EC 3.5.1.5
   2 H(+) + urea + H2O ⇌ CO(2) + 2 NH4(+)  (intracellular)
   Genes: GU3_08895 or GU3_08900 or GU3_08905 or MetaCyc_GI6E_1852_MONOMER or MetaCyc_GI6E_1853_MONOMER or MetaCyc_GI6E_1854_MONOMER

35. L-arginine carboxy-lyase (agmatine-forming), EC 4.1.1.19
   H(+) + L-argininium(1+) ⇌ CO(2) + agmatinium(2+)  (intracellular)
   Genes: GU3_10990 or GU3_13520 or MetaCyc_GI6E_2281_MONOMER

36. Agmatine iminohydrolase, EC 3.5.3.12
   H2O + agmatinium(2+) ⇌ N-carbamoylputrescinium(1+) + NH4(+)  (intracellular)
   Genes: GU3_10935 or MetaCyc_GI6E_2270_MONOMER

37. N-Carbamoylputrescine amidohydrolase, EC 3.5.1.53
   2 H(+) + N-carbamoylputrescinium(1+) + H2O ⇌ putrescine + CO(2) + NH4(+)  (intracellular)
   Genes: GU3_10930 or MetaCyc_GI6E_2269_MONOMER

38. N2-succinyl-L-arginine iminohydrolase (decarboxylating), EC 2.6.1.69, 3.5.3.23
   2 H(+) + N(2)-(3-carboxylatopropionyl)-L-arginine(1-) + 2 H2O ⇌ N(2)-succinyl-L-ornithinate(1-) + CO(2) + 2 NH4(+)  (intracellular)
   Genes: GU3_11125 or MetaCyc_GI6E_2309_MONOMER

39. carboxyspermidine carboxy-lyase (spermidine-forming), EC 4.1.1.-, 4.1.1.96
   H(+) + carboxyspermidine ⇌ spermidine(3+) + CO(2)  (intracellular)
   Genes: GU3_02800

40. carboxynorspermidine carboxy-lyase (norspermidine-forming), EC 4.1.1.-, 4.1.1.96
   H(+) + carboxynorspermidine ⇌ CO(2) + bis(3-azaniumylpropyl)azanium  (intracellular)
   Genes: GU3_02800 or MetaCyc_GI6E_581_MONOMER

41. L-Arginine:oxygen 2-oxidoreductase (decarboxylating), EC 1.13.12.1
   dioxygen + L-argininium(1+) ⇌ CO(2) + H2O + 4-guanidiniumylbutanamide(1+)  (intracellular)
   Genes: MetaCyc_GI6E_2281_MONOMER

42. N-Carbamoylsarcosine amidohydrolase, EC 3.5.1.59
   2 H(+) + N-carbamoylsarcosinate + H2O ⇌ CO(2) + NH4(+) + sarcosine  (intracellular)
   Genes: MetaCyc_GI6E_1614_MONOMER or MetaCyc_GI6E_1618_MONOMER

43. Carbon-dioxide:ammonia ligase (ADP-forming,carbamate-phosphorylating), EC 6.3.4.16
   3 H(+) + carbamoyl phosphate(2-) + 2 ADP + phosphate ⇌ CO(2) + NH4(+) + H2O + 2 ATP  (intracellular)
   Genes: MetaCyc_GI6E_2547_MONOMER or MetaCyc_GI6E_2548_MONOMER or MetaCyc_GI6E_3151_MONOMER

44. urea-1-carboxylate amidohydrolase, EC 3.5.1.54
   3 H(+) + urea-1-carboxylate + H2O ⇌ 2 CO(2) + 2 NH4(+)  (intracellular)
   Genes: MetaCyc_GI6E_330_MONOMER or MetaCyc_GI6E_331_MONOMER

45. ATP:carbamate phosphotransferase, EC 2.7.2.2
   2 H(+) + carbamoyl phosphate(2-) + ADP ⇌ CO(2) + NH4(+) + ATP  (intracellular)

46. S-adenosyl-L-methionine carboxy-lyase [(5-deoxy-5-adenosyl)(3-aminopropyl)methylsulfonium-forming], EC 4.1.1.50
   H(+) + S-adenosyl-L-methionine ⇌ CO(2) + S-adenosylmethioninaminium  (intracellular)

47. S-adenosylmethioninamine:spermidine 3-aminopropyltransferase, EC 2.5.1.16, 2.5.1.22
   H(+) + 5'-S-methyl-5'-thioadenosine + spermine(4+) ⇌ spermidine(3+) + S-adenosylmethioninaminium  (intracellular)
   Genes: MetaCyc_GI6E_1030_MONOMER

48. L-ornithine ammonia-lyase (cyclizing; L-proline-forming), EC 4.3.1.12
   L-ornithinium(1+) ⇌ L-proline + NH4(+)  (intracellular)
   Genes: GU3_08035

49. 1-Pyrroline-4-hydroxy-2-carboxylate aminohydrolase (decyclizing), EC 3.5.4.22
   H(+) + 4-hydroxy-1-pyrroline-2-carboxylate + H2O ⇌ NH4(+) + 2,5-dioxopentanoate  (intracellular)

50. Creatinine iminohydrolase, EC 3.5.4.1, 3.5.4.21
   H(+) + creatinine + H2O ⇌ NH4(+) + N-methylhydantoin  (intracellular)

51. N-Methylimidazolidine-2,4-dione amidohydrolase (ATP-hydrolysing), EC 3.5.2.14
   2 H(+) + N-carbamoylsarcosinate + ADP + phosphate ⇌ N-methylhydantoin + 2 H2O + ATP  (intracellular)
   Genes: GU3_07740 or GU3_07745 or GU3_12230 or GU3_12235 or MetaCyc_GI6E_1619_MONOMER

52. L-proline:(acceptor) oxidoreductase, EC 1.5.99.8
   H(+) + AH2 + (S)-1-pyrroline-5-carboxylate ⇌ L-proline + an oxidized electron acceptor  (intracellular)
   Genes: GU3_15675 or GU3_07910 or GU3_15485 or MetaCyc_GI6E_3242_MONOMER

53. R00135, EC 3.4.11.5
   H2O + a peptide ⇌ L-proline + a peptide  (intracellular)
   Genes: GU3_02715

54. Creatine amidinohydrolase, EC 3.5.3.3
   H2O + creatine zwitterion ⇌ urea + sarcosine  (intracellular)
   Genes: GU3_07685 or MetaCyc_GI6E_1608_MONOMER

55. L-Arginine amidinohydrolase, EC 3.5.3.1
   H2O + L-argininium(1+) ⇌ L-ornithinium(1+) + urea  (intracellular)

56. Carbamoyl-phosphate:L-ornithine carbamoyltransferase, EC 2.1.3.3
   H(+) + L-citrulline zwitterion + phosphate ⇌ L-ornithinium(1+) + carbamoyl phosphate(2-)  (intracellular)
   Genes: GU3_00975 or MetaCyc_GI6E_200_MONOMER

57. N2-Acetyl-L-ornithine amidohydrolase, EC 3.5.1.14, 3.5.1.16
   H2O + N(2)-acetyl-L-ornithine zwitterion ⇌ L-ornithinium(1+) + acetate  (intracellular)
   Genes: GU3_00990 or MetaCyc_GI6E_203_MONOMER

58. N2-Acetyl-L-ornithine:L-glutamate N-acetyltransferase, EC 2.3.1.35
   L-ornithinium(1+) + N-acetyl-L-glutamate(2-) ⇌ N(2)-acetyl-L-ornithine zwitterion + L-glutamate  (intracellular)
   Genes: GU3_00990 or MetaCyc_GI6E_2479_MONOMER

59. N2-succinyl-L-ornithine:2-oxoglutarate 5-aminotransferase, EC 2.6.1.81
   N(2)-succinyl-L-ornithinate(1-) + 2-oxoglutarate ⇌ N-succinyl-L-glutamic 5-semialdehyde(2-) + L-glutamate  (intracellular)
   Genes: MetaCyc_GI6E_2954_MONOMER

60. N-acetyl-L-citrulline amidohydrolase, EC 3.5.1.16, 3.5.1.-
   H2O + N-acetyl-L-citrullinate ⇌ L-citrulline zwitterion + acetate  (intracellular)
   Genes: GU3_00990 or MetaCyc_GI6E_203_MONOMER

61. L-Citrulline:L-aspartate ligase (AMP-forming), EC 6.3.4.5
   H(+) + diphosphate(3-) + AMP + (N(omega)-L-arginino)succinate(1-) ⇌ L-citrulline zwitterion + ATP + L-aspartate(1-)  (intracellular)
   Genes: GU3_00970 or MetaCyc_GI6E_199_MONOMER

62. putrescine:pyruvate aminotransferase, EC 2.6.1.-
   putrescine + pyruvate ⇌ L-alanine zwitterion + 4-ammoniobutanal  (intracellular)
   Genes: GU3_00190 or GU3_12000

63. N4-Acetylaminobutanal:NAD+ oxidoreductase, EC 1.2.1.3
   2 H(+) + NADH(2-) + 4-acetamidobutanoate ⇌ 4-acetamidobutanal + H2O + NAD(+)  (intracellular)
   Genes: GU3_08785 or GU3_14325 or MetaCyc_GI6E_40_MONOMER or MetaCyc_GI6E_535_MONOMER or MetaCyc_GI6E_1427_MONOMER or MetaCyc_GI6E_1429_MONOMER or MetaCyc_GI6E_1669_MONOMER or MetaCyc_GI6E_1681_MONOMER or MetaCyc_GI6E_1690_MONOMER or MetaCyc_GI6E_1830_MONOMER or MetaCyc_GI6E_3146_MONOMER or MetaCyc_GI6E_3275_MONOMER

64. ATP:N-acetyl-L-glutamate 5-phosphotransferase, EC 2.7.2.8
   ATP + N-acetyl-L-glutamate(2-) ⇌ N-acetyl-L-gamma-glutamyl phosphate(3-) + ADP  (intracellular)
   Genes: GU3_00980 or MetaCyc_GI6E_201_MONOMER

65. D-4-Hydroxy-2-oxoglutarate glyoxylate-lyase, EC 4.1.1.3, 4.1.2.14, 4.1.3.16
   pyruvate + glyoxylate ⇌ D-4-hydroxy-2-oxoglutarate  (intracellular)
   Genes: GU3_15045 or GU3_15050 or GU3_15055 or GU3_10970

66. succinyl-CoA:L-arginine N2-succinyltransferase, EC 2.3.1.109
   H(+) + CoA + N(2)-(3-carboxylatopropionyl)-L-arginine(1-) ⇌ L-argininium(1+) + succinyl-CoA(5-)  (intracellular)
   Genes: GU3_14250

67. 2-(Nomega-L-arginino)succinate arginine-lyase (fumarate-forming), EC 4.3.2.1
   L-argininium(1+) + fumarate(2-) ⇌ (N(omega)-L-arginino)succinate(1-)  (intracellular)
   Genes: GU3_00965 or MetaCyc_GI6E_198_MONOMER

68. Creatinine amidohydrolase, EC 3.5.2.10
   creatinine + H2O ⇌ creatine zwitterion  (intracellular)

Genes: GU3_08895, GU3_08900, GU3_08905, MetaCyc_GI6E_1852_MONOMER, MetaCyc_GI6E_1853_MONOMER, MetaCyc_GI6E_1854_MONOMER, GU3_00970, MetaCyc_GI6E_199_MONOMER, GU3_00965, MetaCyc_GI6E_198_MONOMER, GU3_10385, GU3_02115, GU3_03905, GU3_03910, MetaCyc_GI6E_2159_MONOMER, MetaCyc_GI6E_433_MONOMER, MetaCyc_GI6E_812_MONOMER, MetaCyc_GI6E_813_MONOMER, GU3_00180, GU3_02690, GU3_12005, GU3_12010, GU3_07005, MetaCyc_GI6E_554_MONOMER, MetaCyc_GI6E_2490_MONOMER, MetaCyc_GI6E_744_MONOMER, MetaCyc_GI6E_1468_MONOMER, MetaCyc_GI6E_1971_MONOMER, MetaCyc_GI6E_2547_MONOMER, MetaCyc_GI6E_2548_MONOMER, MetaCyc_GI6E_3151_MONOMER, GU3_15675, MetaCyc_GI6E_3242_MONOMER, GU3_07685, MetaCyc_GI6E_1608_MONOMER, GU3_00975, MetaCyc_GI6E_200_MONOMER, GU3_11950, MetaCyc_GI6E_2479_MONOMER, GU3_00980, MetaCyc_GI6E_201_MONOMER, GU3_00985, MetaCyc_GI6E_202_MONOMER, GU3_14255, MetaCyc_GI6E_2954_MONOMER, GU3_00990, MetaCyc_GI6E_203_MONOMER, GU3_07910, GU3_15485, MetaCyc_GI6E_1653_MONOMER, MetaCyc_GI6E_3204_MONOMER, GU3_02715, GU3_15045, GU3_15050, GU3_15055, GU3_10970, GU3_07740, GU3_07745, GU3_12230, GU3_12235, MetaCyc_GI6E_1619_MONOMER, GU3_00195, GU3_10990, GU3_13520, MetaCyc_GI6E_2281_MONOMER, GU3_10935, MetaCyc_GI6E_2270_MONOMER, GU3_10930, MetaCyc_GI6E_2269_MONOMER, GU3_14250, GU3_11125, MetaCyc_GI6E_2309_MONOMER, GU3_14245, MetaCyc_GI6E_40_MONOMER, MetaCyc_GI6E_535_MONOMER, MetaCyc_GI6E_1429_MONOMER, MetaCyc_GI6E_1830_MONOMER, MetaCyc_GI6E_2952_MONOMER, MetaCyc_GI6E_3146_MONOMER, MetaCyc_GI6E_3275_MONOMER, GU3_11185, MetaCyc_GI6E_2322_MONOMER, GU3_06040, MetaCyc_GI6E_1268_MONOMER, GU3_06045, MetaCyc_GI6E_1269_MONOMER, GU3_14525, MetaCyc_GI6E_37_MONOMER, MetaCyc_GI6E_2491_MONOMER, MetaCyc_GI6E_3008_MONOMER, GU3_12015, GU3_14505, MetaCyc_GI6E_2492_MONOMER, GU3_14510, MetaCyc_GI6E_3005_MONOMER, GU3_14520, MetaCyc_GI6E_3007_MONOMER, GU3_00190, GU3_12000, GU3_08785, GU3_14325, MetaCyc_GI6E_1427_MONOMER, MetaCyc_GI6E_1669_MONOMER, MetaCyc_GI6E_1681_MONOMER, MetaCyc_GI6E_1690_MONOMER, GU3_08035, GU3_02800, MetaCyc_GI6E_581_MONOMER, MetaCyc_GI6E_1614_MONOMER, MetaCyc_GI6E_1618_MONOMER, MetaCyc_GI6E_531_MONOMER, MetaCyc_GI6E_330_MONOMER, MetaCyc_GI6E_331_MONOMER, MetaCyc_GI6E_1030_MONOMER

Subsystem: Arginine and proline metabolism